One subsystem of EMBL GEMs Pedobacter luteus DSM 22385, a genome-scale metabolic model of Pedobacter luteus DSM 22385: 4 reactions and 6 genes.
The model file names no subsystems; reactions are grouped by the subsystem or pathway that their identifiers have in BiGG, VMH, KEGG or MetaCyc, so a group may be only a fragment of its pathway.

- Dihydroxyacetone phosphate => Methylglyoxal + Phosphate in the cytosol. Methylglyoxal synthase (EC 4.2.3.3), encoded by WP_079701773.1 (can also be spontaneous).
- H+ + Methylglyoxal + NADPH => Acetol + NADP+ in the cytosol. Aldose reductase (methylglyoxal) (EC 1.1.1.-), encoded by WP_079701386.1 or WP_079702348.1.
- Reduced glutathione + Methylglyoxal => (R)-S-Lactoylglutathione in the cytosol. Lactoylglutathione lyase (EC 4.4.1.5), encoded by WP_079701376.1 or WP_079701986.1.
- H2O + (R)-S-Lactoylglutathione => Reduced glutathione + H+ + D-Lactate in the cytosol. Hydroxyacylglutathione hydrolase (EC 3.1.2.6), encoded by WP_079703036.1.

Subsystem: Methylglyoxal Metabolism